L-proline degradation into L-glutamate in Aequorivita sublithincola DSM 14238

Class: Amino-acid degradation. Proteins placed by automatic annotation (unreviewed entries).

Sub-pathway: L-glutamate from L-proline
Step 2 of 2: L-glutamate gamma-semialdehyde dehydrogenase (EC 1.2.1.88). Genes: Aeqsu_0509 (I3YSQ3)
  L-glutamate 5-semialdehyde + NAD(+) + H2O = L-glutamate + NADH + 2 H(+) [RHEA:30235]
